# ATP-dependent chromatin remodeling - Austrofundulus limnaeus (annual killifish)
KEGG pathway alim03082
Organism: Austrofundulus limnaeus (annual killifish) (Eukaryotes > Animals > Fishes > other Teleostei)
Genes are placed on KEGG's reference pathway by orthology. The organism may not use every step.
Class: Genetic Information Processing > Chromosome

[Genes]
* pole3 (106534195): DNA polymerase epsilon subunit 3 [K02326; EC 2.7.7.7]
* ruvbl1 (106518014): ruvB-like 1 [K04499; EC 5.6.2.4]
* uchl5 (106523386): ubiquitin carboxyl-terminal hydrolase isozyme L5 [K05610; EC 3.4.19.12]
* actb1 (106519625): actin, cytoplasmic 2 [K05692]
* 106531475: actin, cytoplasmic 1-like [K05692]
* 106535353: actin, cytoplasmic 1 [K05692]
* 106519358: probable histone deacetylase 1-B isoform X1 [K06067; EC 3.5.1.98]
* hdac1 (106531403): probable histone deacetylase 1-B [K06067; EC 3.5.1.98]
* trrap (106525163): transformation/transcription domain-associated protein isoform X1 [K08874]
* yy1a (106521404): transcriptional repressor protein YY1-like [K09201]
* 106537185: transcriptional repressor protein YY1-like isoform X1 [K09201]
* 106520888: histone-binding protein RBBP7 isoform X1 [K10752]
* 106533987: histone-binding protein RBBP4 [K10752]
* h2az2a (106510792): histone H2A.V [K11251]
* macroh2a2 (106513751): core histone macro-H2A.2 [K11251]
* 106514195: histone H2A.Z [K11251]
* h2ax (106516344): histone H2AX [K11251]
* 106525086: histone H2A [K11251]
* 106527385: core histone macro-H2A.1 [K11251]
* 106527753: histone H2A-like [K11251]
* 106527800: histone H2AX [K11251]
* 106527833: histone H2A-like [K11251]
* 106528837: histone H2A-like [K11251]
* 106534936: histone H2AX-like [K11251]
* kat5 (106516337): histone acetyltransferase KAT5 isoform X1 [K11304; EC 2.3.1.48]
* ing3 (106532911): inhibitor of growth protein 3 [K11319]
* ep400 (106528298): E1A-binding protein p400 isoform X1 [K11320; EC 5.6.2.-]
* 106534456: bromodomain-containing protein 8-like isoform X1 [K11321]
* brd8b (106534724): bromodomain-containing protein 8-like [K11321]
* epc1b (106522906): enhancer of polycomb homolog 1-like isoform X1 [K11322]
* 106535675: enhancer of polycomb homolog 1-like [K11322]
* dmap1 (106511755): DNA methyltransferase 1-associated protein 1 [K11324]
* 106535029: DNA methyltransferase 1-associated protein 1-like [K11324]
* ruvbl2 (106516456): ruvB-like 2 [K11338; EC 5.6.2.3]
* 106512964: mortality factor 4-like protein 1 [K11339]
* morf4l1 (106521200): mortality factor 4-like protein 1 [K11339]
* actl6a (106511514): actin-like protein 6A [K11340]
* yeats4 (106521796): YEATS domain-containing protein 4 [K11341]
* mrgbp (106531978): MRG/MORF4L-binding protein [K11343]
* meaf6 (106510756): chromatin modification-related protein MEAF6 isoform X1 [K11344]
* mbd2 (106536658): methyl-CpG-binding domain protein 2-like [K11590]
* mbd3b (106515020): methyl-CpG-binding domain protein 3-like isoform X1 [K11591]
* mbd3a (106526433): methyl-CpG-binding domain protein 3-like isoform X1 [K11591]
* chd3 (106522936): chromodomain-helicase-DNA-binding protein 3 isoform X1 [K11642; EC 5.6.2.-]
* chd4a (106519592): chromodomain-helicase-DNA-binding protein 4-like isoform X1 [K11643; EC 5.6.2.-]
* chd4b (106529150): chromodomain-helicase-DNA-binding protein 4 isoform X1 [K11643; EC 5.6.2.-]
* smarca4b (106515246): transcription activator BRG1-like isoform X1 [K11647; EC 5.6.2.-]
* smarca4a (106517860): transcription activator BRG1 [K11647; EC 5.6.2.-]
* smarca2 (106536015): probable global transcription activator SNF2L2 [K11647; EC 5.6.2.-]
* smarcb1a (106521870): SWI/SNF-related matrix-associated actin-dependent regulator of chromatin subfamily B member 1 [K11648]
* 106535110: SWI/SNF-related matrix-associated actin-dependent regulator of chromatin subfamily B member 1-like [K11648]
* smarcc1b (106515714): SWI/SNF complex subunit SMARCC1-like isoform X1 [K11649]
* smarcc1a (106526712): SWI/SNF complex subunit SMARCC1 [K11649]
* smarcc2 (106535543): SWI/SNF complex subunit SMARCC2 isoform X1 [K11649]
* smarcd3b (106517479): SWI/SNF-related matrix-associated actin-dependent regulator of chromatin subfamily D member 3 isoform X1 [K11650]
* smarcd1 (106517655): SWI/SNF-related matrix-associated actin-dependent regulator of chromatin subfamily D member 1 isoform X1 [K11650]
* smarcd2 (106521387): SWI/SNF-related matrix-associated actin-dependent regulator of chromatin subfamily D member 2-like [K11650]
* smarce1 (106526917): SWI/SNF-related matrix-associated actin-dependent regulator of chromatin subfamily E member 1 isoform X1 [K11651]
* smarce1 (106529926): SWI/SNF-related matrix-associated actin-dependent regulator of chromatin subfamily E member 1-like isoform X1 [K11651]
* 106519609: AT-rich interactive domain-containing protein 1B-like [K11653]
* arid1aa (106524149): AT-rich interactive domain-containing protein 1A [K11653]
* 106528382: AT-rich interactive domain-containing protein 1A-like [K11653]
* arid1b (106530766): AT-rich interactive domain-containing protein 1B isoform X1 [K11653]
* 106533560: AT-rich interactive domain-containing protein 1B-like [K11653]
* smarca5 (106517099): SWI/SNF-related matrix-associated actin-dependent regulator of chromatin subfamily A member 5 isoform X1 [K11654; EC 5.6.2.-]
* 106510828: bromodomain adjacent to zinc finger domain protein 1A-like [K11655]
* baz1a (106511304): bromodomain adjacent to zinc finger domain protein 1A [K11655]
* chrac1 (106515823): chromatin accessibility complex protein 1 [K11656]
* rsf1b.1 (106510884): remodeling and spacing factor 1-like [K11657]
* rsf1a (106522751): remodeling and spacing factor 1 [K11657]
* baz1b (106536503): tyrosine-protein kinase BAZ1B isoform X1 [K11658]
* mta3 (106516625): metastasis-associated protein MTA3-like [K11660]
* mta1 (106525503): metastasis-associated protein MTA1 [K11660]
* mta2 (106531361): metastasis-associated protein MTA2 [K11660]
* srcap (106521980): helicase SRCAP-like isoform X1 [K11661; EC 5.6.2.-]
* actr6 (106527957): actin-related protein 6 [K11662]
* znhit1 (106512355): zinc finger HIT domain-containing protein 1 [K11663]
* vps72a (106518154): vacuolar protein sorting-associated protein 72 homolog [K11664]
* ino80 (106518596): DNA helicase INO80-like [K11665; EC 5.6.2.-]
* 106536419: LOW QUALITY PROTEIN: DNA helicase INO80-like isoform X1 [K11665; EC 5.6.2.-]
* ino80b (106530445): INO80 complex subunit B isoform X1 [K11666]
* ino80c (106527095): INO80 complex subunit C [K11667]
* ino80da (106534262): INO80 complex subunit D [K11668]
* ino80e (106521040): INO80 complex subunit E isoform X1 [K11669]
* tfpt (106520539): TCF3 fusion partner [K11670]
* nfrkb (106514049): nuclear factor related to kappa-B-binding protein isoform X1 [K11671]
* actr5 (106513051): actin-related protein 5 [K11672]
* actr8 (106513074): actin-related protein 8 [K11673]
* mcrs1 (106535058): microspherule protein 1 [K11674]
* brd7 (106527042): bromodomain-containing protein 7 [K11723]
* bptf (106528477): nucleosome-remodeling factor subunit BPTF [K11728]
* 106517976: protein polybromo-1-like [K11757]
* 106534067: protein polybromo-1-like isoform X1 [K11757]
* 106536817: protein polybromo-1-like [K11757]
* arid2 (106524575): AT-rich interactive domain-containing protein 2 [K11765]
* dpf2 (106516046): zinc finger protein ubi-d4 [K13196]
* dpf2 (106516335): zinc finger protein ubi-d4-like isoform X1 [K13196]
* baz2a (106516765): bromodomain adjacent to zinc finger domain protein 2A [K15224]
* ss18 (106534141): protein SSXT isoform X1 [K15623]
* ss18l1 (106536410): calcium-responsive transactivator isoform X1 [K15623]
* brd9 (106517778): bromodomain-containing protein 9 isoform X1 [K22184]
* phf10 (106513139): PHD finger protein 10 [K22197]
* 106520309: zinc finger protein DPF3-like [K22198]
* dpf1 (106522116): zinc finger protein neuro-d4 isoform X1 [K22198]
* dpf3 (106531797): zinc finger protein DPF3-like [K22198]
* gatad2b (106515164): transcriptional repressor p66-beta [K23194]
* gatad2ab (106523374): transcriptional repressor p66-alpha [K23194]
* 106526668: transcriptional repressor p66-alpha-like isoform X1 [K23194]
* phf6 (106528853): PHD finger protein 6 [K23310]
* phf11 (106536579): uncharacterized protein DDB_G0284459-like [K23310]
* bacc1 (106532100): chromatin complexes subunit BAP18 isoform X1 [K23406]
* 106511582: B-cell CLL/lymphoma 7 protein family member A-like isoform X1 [K25605]
* 106524375: B-cell CLL/lymphoma 7 protein family member B-B-like isoform X1 [K25605]
* 106528372: B-cell CLL/lymphoma 7 protein family member A-like [K25605]
* bcl7b (106536504): B-cell CLL/lymphoma 7 protein family member B [K25605]
* 106536729: glioma tumor suppressor candidate region gene 1 protein-like isoform X1 [K25612]
* bicral (106519020): GLTSCR1-like protein [K25613]
* cecr2 (106537076): cat eye syndrome critical region protein 2 [K25830]
* baz2b (106533104): bromodomain adjacent to zinc finger domain protein 2B isoform X1 [K26167]
* 106535813: bromodomain adjacent to zinc finger domain protein 2B-like isoform X1 [K26167]
* cdk2ap1 (106529895): cyclin-dependent kinase 2-associated protein 1 [K26454]
* cdk2ap2 (106520899): cyclin-dependent kinase 2-associated protein 2 [K26455]
